A KEGG organism pathway
Organism: Streptomyces finlayi (Prokaryotes > Bacteria > Actinomycetota > Streptomyces)
The steps and any description are KEGG's general ones. This genome's genes are matched to them by orthology.

[Reactions]
Cholesterol => Cholest-4-en-3-one. Cholesterol + Oxygen <=> Cholest-4-en-3-one + Hydrogen peroxide (R01459, EC 1.1.3.6). Catalysed by cholesterol oxidase: F0344_13570, F0344_32425.
Cholest-4-en-3-one => Delta4-Dafachronic acid. Cholest-4-en-3-one + 6 Reduced ferredoxin + 6 H+ + 3 Oxygen <=> Delta4-Dafachronic acid + 6 Oxidized ferredoxin + 4 H2O (R11357, EC 1.14.15.29). Catalysed by cholest-4-en-3-one 26-monooxygenase: F0344_26615.
3-Hydroxy-9,10-secoandrosta-1,3,5(10)-triene-9,17-dione => 3,4-Dihydroxy-9,10-secoandrosta-1,3,5(10)-triene-9,17-dione. 3-Hydroxy-9,10-secoandrosta-1,3,5(10)-triene-9,17-dione + Reduced FMN + Oxygen <=> 3,4-Dihydroxy-9,10-secoandrosta-1,3,5(10)-triene-9,17-dione + FMN + H2O (R09819, EC 1.14.14.12). Catalysed by 3-hydroxy-9,10-secoandrosta-1,3,5(10)-triene-9,17-dione monooxygenase reductase component: F0344_14660.
3-[(3aS,4S,7aS)-7a-Methyl-1,5-dioxo-octahydro-1H-inden-4-yl]propanoate => 3-[(3aS,4S,7aS)-7a-Methyl-1,5-dioxo-octahydro-1H-inden-4-yl]propanoyl-CoA. ATP + 3-[(3aS,4S,7aS)-7a-Methyl-1,5-dioxo-octahydro-1H-inden-4-yl]propanoate + CoA <=> AMP + Diphosphate + 3-[(3aS,4S,7aS)-7a-Methyl-1,5-dioxo-octahydro-1H-inden-4-yl]propanoyl-CoA (R10769, EC 6.2.1.41). Catalysed by HIP---CoA ligase: F0344_14505.
3-[(3aS,4S,7aS)-7a-Methyl-1,5-dioxo-octahydro-1H-inden-4-yl]propanoyl-CoA <=> 3-[(3aS,4S,5R,7aS)-5-Hydroxy-7a-methyl-1-oxooctahydro-1H-inden-4-yl]propanoyl-CoA (R13475, EC 1.1.-.-). Catalysed by hydroxylacyl dehydrogenase: F0344_28310.
3-[(3aS,4S,5R,7aS)-5-Hydroxy-7a-methyl-1-oxooctahydro-1H-inden-4-yl]propanoyl-CoA => (2E)-3-[(3aS,4S,5R,7aS)-5-Hydroxy-7a-methyl-1-oxooctahydro-1H-inden-4-yl]prop-2-enoyl-CoA. 3-[(3aS,4S,5R,7aS)-5-Hydroxy-7a-methyl-1-oxooctahydro-1H-inden-4-yl]propanoyl-CoA + Acceptor <=> (2E)-3-[(3aS,4S,5R,7aS)-5-Hydroxy-7a-methyl-1-oxooctahydro-1H-inden-4-yl]prop-2-enoyl-CoA + Reduced acceptor (R13476, EC 1.3.99.-). Catalysed by 5OH-HIP-CoA dehydrogenase: F0344_14675.
(2E)-3-[(3aS,4S,5R,7aS)-5-Hydroxy-7a-methyl-1-oxooctahydro-1H-inden-4-yl]prop-2-enoyl-CoA => 3-[(3aS,4S,5R,7aS)-5-Hydroxy-7a-methyl-1-oxooctahydro-1H-inden-4-yl]-3-hydroxypropanoyl-CoA. (2E)-3-[(3aS,4S,5R,7aS)-5-Hydroxy-7a-methyl-1-oxooctahydro-1H-inden-4-yl]prop-2-enoyl-CoA + H2O <=> 3-[(3aS,4S,5R,7aS)-5-Hydroxy-7a-methyl-1-oxooctahydro-1H-inden-4-yl]-3-hydroxypropanoyl-CoA (R13477, EC 4.2.1.-). Catalysed by enoyl-CoA hydratase: F0344_29925.
3-[(3aS,4S,5R,7aS)-5-Hydroxy-7a-methyl-1-oxooctahydro-1H-inden-4-yl]-3-hydroxypropanoyl-CoA <=> 3-[(3aS,4S,5R,7aS)-5-Hydroxy-7a-methyl-1-oxooctahydro-1H-inden-4-yl]-3-oxopropanoyl-CoA (R13478). Catalysed by 3-hydroxyl acyl-CoA dehydrogenase: F0344_28355.
3-[(3aS,4S,5R,7aS)-5-Hydroxy-7a-methyl-1-oxooctahydro-1H-inden-4-yl]-3-oxopropanoyl-CoA => Acetyl-CoA + (3aS,4S,5R,7aS)-5-Hydroxy-7a-methyl-1-oxooctahydro-1H-indene-4-carboxyl-CoA. 3-[(3aS,4S,5R,7aS)-5-Hydroxy-7a-methyl-1-oxooctahydro-1H-inden-4-yl]-3-oxopropanoyl-CoA + CoA <=> (3aS,4S,5R,7aS)-5-Hydroxy-7a-methyl-1-oxooctahydro-1H-indene-4-carboxyl-CoA + Acetyl-CoA (R13479, EC 2.3.1.16). Catalysed by acetyl-CoA acyltransferase: F0344_05550, F0344_26620, F0344_26840, F0344_28320.
(3aS,4S,5R,7aS)-5-Hydroxy-7a-methyl-1-oxooctahydro-1H-indene-4-carboxyl-CoA <=> (7aS)-7a-Methyl-1,5-dioxo-2,3,5,6,7,7a-hexahydro-1H-indene-4-carboxyl-CoA (R13480). Catalysed by hydroxylacyl dehydrogenase: F0344_28310; acyl-CoA dehydrogenase: F0344_28335.
(7aS)-7a-Methyl-1,5-dioxo-2,3,5,6,7,7a-hexahydro-1H-indene-4-carboxyl-CoA => (3R)-2-(2-carboxyethyl)-3-methyl-6-oxocyclohex-1-ene-1-carboxyl-CoA. (7aS)-7a-Methyl-1,5-dioxo-2,3,5,6,7,7a-hexahydro-1H-indene-4-carboxyl-CoA + H2O <=> (3R)-2-(2-carboxyethyl)-3-methyl-6-oxocyclohex-1-ene-1-carboxyl-CoA (R13481, EC 4.1.-.-). Catalysed by HIEC-CoA hydrolase: F0344_28350.
(3R)-2-(2-carboxyethyl)-3-methyl-6-oxocyclohex-1-ene-1-carboxyl-CoA => 9-Carboxy-6-methyl-3,7-dioxononanoyl-CoA. (3R)-2-(2-carboxyethyl)-3-methyl-6-oxocyclohex-1-ene-1-carboxyl-CoA + H2O <=> 9-Carboxy-6-methyl-3,7-dioxononanoyl-CoA (R13482, EC 4.1.-.-). Catalysed by COCHEA-CoA hydrolase alpha subunit: F0344_28345; COCHEA-CoA hydrolase beta subunit: F0344_28340.
9-Carboxy-6-methyl-3,7-dioxononanoyl-CoA => Acetyl-CoA + 7-Carboxy-4-methyl-5-oxoheptanoyl-CoA. 9-Carboxy-6-methyl-3,7-dioxononanoyl-CoA + CoA <=> 7-Carboxy-4-methyl-5-oxoheptanoyl-CoA + Acetyl-CoA (R13483, EC 2.3.1.16). Catalysed by acetyl-CoA acyltransferase: F0344_05550, F0344_26620, F0344_26840, F0344_28320.
7-Carboxy-4-methyl-5-oxoheptanoyl-CoA => (2E)-7-Carboxy-4-methyl-5-oxohept-2-enoyl-CoA. 7-Carboxy-4-methyl-5-oxoheptanoyl-CoA + Acceptor <=> (2E)-7-Carboxy-4-methyl-5-oxohept-2-enoyl-CoA + Reduced acceptor (R13484, EC 1.3.99.-). Catalysed by acyl-CoA dehydrogenase: F0344_28305; acyl-CoA dehydrogenase: F0344_28300.
Delta4-Dafachronic acid => (25S)-3-Oxocholest-4-en-26-oyl-CoA. ATP + Delta4-Dafachronic acid + CoA <=> AMP + Diphosphate + (25S)-3-Oxocholest-4-en-26-oyl-CoA (R10770, EC 6.2.1.42). Catalysed by 3-oxocholest-4-en-26-oate---CoA ligase: F0344_07375, F0344_33655.
(25S)-3-Oxocholest-4-en-26-oyl-CoA => 3-Oxocholest-4,24-dien-26-oyl-CoA. (25S)-3-Oxocholest-4-en-26-oyl-CoA + Acceptor <=> 3-Oxocholest-4,24-dien-26-oyl-CoA + Reduced acceptor (R13463, EC 1.3.99.-). Catalysed by 3-oxocholest-4-en-26-oyl-CoA dehydrogenase alpha subunit: F0344_17155, F0344_33565; 3-oxocholest-4-en-26-oyl-CoA dehydrogenase beta subunit: F0344_17145, F0344_18075.
(25R)-3-Oxocholest-4-en-26-oate => (25R)-3-Oxocholest-4-en-26-oyl-CoA. (25R)-3-Oxocholest-4-en-26-oate + ATP + CoA <=> (25R)-3-Oxocholest-4-en-26-oyl-CoA + AMP + Diphosphate (R13461, EC 6.2.1.42). Catalysed by 3-oxocholest-4-en-26-oate---CoA ligase: F0344_07375, F0344_33655.
(25R)-3-Oxocholest-4-en-26-oyl-CoA <=> (25S)-3-Oxocholest-4-en-26-oyl-CoA (R13462, EC 5.1.99.4). Catalysed by alpha-methylacyl-CoA racemase: F0344_02860.
3,24-Dioxocholest-4-en-26-oyl-CoA => Propanoyl-CoA + 3-Oxochol-4-en-24-oyl-CoA. 3,24-Dioxocholest-4-en-26-oyl-CoA + CoA <=> 3-Oxochol-4-en-24-oyl-CoA + Propanoyl-CoA (R13467, EC 2.3.1.16). Catalysed by acetyl-CoA acyltransferase: F0344_05550, F0344_26620, F0344_26840, F0344_28320.
3-Oxochol-4,22-dien-24-oyl-CoA => (22S)-Hydroxy-3-oxochol-4-en-24-oyl-CoA. 3-Oxochol-4,22-dien-24-oyl-CoA + H2O <=> (22S)-Hydroxy-3-oxochol-4-en-24-oyl-CoA (R13469). Catalysed by 3-oxochol-4,22-dien-24-oyl-CoA hydratase (S-form): F0344_26865.
(22S)-Hydroxy-3-oxochol-4-en-24-oyl-CoA => 3,22-Dioxochol-4-en-24-oyl-CoA. (22S)-Hydroxy-3-oxochol-4-en-24-oyl-CoA + NAD+ <=> 3,22-Dioxochol-4-en-24-oyl-CoA + NADH + H+ (R13470, EC 1.1.1.-). Catalysed by (22S)-hydroxy-3-oxochol-4-en-24-oyl-CoA dehydrogenase: F0344_26875.
3,22-Dioxochol-4-en-24-oyl-CoA => Acetyl-CoA + 3-Oxopregnene-20-carboxyl-CoA. 3,22-Dioxochol-4-en-24-oyl-CoA + CoA <=> 3-Oxopregnene-20-carboxyl-CoA + Acetyl-CoA (R13471, EC 2.3.1.16). Catalysed by acetyl-CoA acyltransferase: F0344_05550, F0344_26620, F0344_26840, F0344_28320.
3-Oxo-4,17-pregnadiene-20-carboxyl-CoA => 17-Hydroxy-3-oxo-4-pregnene-20-carboxyl-CoA. 3-Oxo-4,17-pregnadiene-20-carboxyl-CoA + H2O <=> 17-Hydroxy-3-oxo-4-pregnene-20-carboxyl-CoA (R13473, EC 4.2.1.-). Catalysed by 3-oxo-4,17-pregnadiene-20-carboxyl-CoA hydratase alpha subunit: F0344_17150; 3-oxo-4,17-pregnadiene-20-carboxyl-CoA hydratase beta subunit: F0344_17140.
17-Hydroxy-3-oxo-4-pregnene-20-carboxyl-CoA => Propanoyl-CoA + Androstenedione. 17-Hydroxy-3-oxo-4-pregnene-20-carboxyl-CoA <=> Androstenedione + Propanoyl-CoA (R13474, EC 4.1.3.-). Catalysed by 17-hydroxy-3-oxo-4-pregnene-20-carboxyl-CoA lyase: F0344_17135.

This pathway is Steroid degradation - Streptomyces finlayi.
KEGG pathway sfiy00984
Class: Metabolism > Xenobiotics biodegradation and metabolism
